Succinyl-CoA degradation in Sordaria macrospora k-hell

Class: Ketone metabolism. Proteins placed by automatic annotation (unreviewed entries).

Sub-pathway: acetoacetyl-CoA from succinyl-CoA
Step 1 of 1: 3-oxoacid CoA-transferase (EC 2.8.3.5). Genes: SMAC_03604 (F7VVN2), SMAC_05910 (F7W3H0)
  a 3-oxo acid + succinyl-CoA = a 3-oxoacyl-CoA + succinate [RHEA:24564]
